D-glycero-D-manno-heptose 7-phosphate biosynthesis in Cedecea lapagei

Class: Carbohydrate biosynthesis. Proteins placed by automatic annotation (unreviewed entries).

Sub-pathway: D-glycero-alpha-D-manno-heptose 7-phosphate and D-glycero-beta-D-manno-heptose 7-phosphate from sedoheptulose 7-phosphate
Step 1 of 1: D-sedoheptulose-7-phosphate isomerase (EC 5.3.1.28). Genes: gmhA (NCTC11466_03685, A0A3S4IQG6)
  2 D-sedoheptulose 7-phosphate = D-glycero-alpha-D-manno-heptose 7-phosphate + D-glycero-beta-D-manno-heptose 7-phosphate [RHEA:27489]
